Organism: Otariodibacter oris Baika1, genome GCF_009684715.1 (Gammaproteobacteria); 1 of 2 orthologous groups of one pathway present.

- AsnA, Asparagine synthetase A (COG2502; EC 6.3.1.1): A6A10_RS09145 (WP_121123598.1, 330 aa)
Not found in this genome: AsnB (COG0367)

Pathway or system: Asparagine biosynthesis.
